Organism: Novosphingobium mathurense. Proteins placed by automatic annotation (unreviewed entries).

Sub-pathway: protoheme from protoporphyrin-IX
Step 1 of 1: protoporphyrin ferrochelatase (EC 4.98.1.1); coproporphyrin ferrochelatase (EC 4.99.1.9). Genes: hemH (SAMN06295987_102562, A0A1U6HJE6)
  heme b + 2 H(+) = protoporphyrin IX + Fe(2+) [RHEA:22584]
  Fe-coproporphyrin III + 2 H(+) = coproporphyrin III + Fe(2+) [RHEA:49572]

Pathway: protoheme biosynthesis (porphyrin-containing compound metabolism) in Novosphingobium mathurense.
